Pathway: Homologous recombination - Pseudomonas savastanoi pv. phaseolicola 1448A
KEGG pathway psp03440
Organism: Pseudomonas savastanoi pv. phaseolicola 1448A (Prokaryotes > Bacteria > other Gammaproteobacteria > Pseudomonas)
The steps and any description are KEGG's general ones. This genome's genes are matched to them by orthology.
Class: Genetic Information Processing > Replication and repair

Homologous recombination (HR) is essential for the accurate repair of DNA double-strand breaks (DSBs), potentially lethal lesions. HR takes place in the late S-G2 phase of the cell cycle and involves the generation of a single-stranded region of DNA, followed by strand invasion, formation of a Holliday junction, DNA synthesis using the intact strand as a template, branch migration and resolution. It is investigated that RecA/Rad51 family proteins play a central role. The breast cancer susceptibility protein Brca2 and the RecQ helicase BLM (Bloom syndrome mutated) are tumor suppressors that maintain genome integrity, at least in part, through HR.

## Genes
- recJ (PSPPH_1369): single-stranded-DNA-specific exonuclease RecJ [K07462; EC 3.1.-.-]
- PSPPH_4537: single-strand binding protein [K03111]
- PSPPH_B0045: single-strand binding protein [K03111]
- recF (PSPPH_0003): DNA replication and repair protein RecF [K03629]
- recO (PSPPH_3946): DNA repair protein RecO [K03584]
- recR (PSPPH_3318): recombination protein RecR [K06187]
- recA (PSPPH_3805): recA protein [K03553]
- polA (PSPPH_0259): DNA polymerase I [K02335; EC 2.7.7.7]
- ruvA (PSPPH_3773): Holliday junction DNA helicase RuvA [K03550]
- ruvB (PSPPH_3772): Holliday junction DNA helicase RuvB [K03551; EC 5.6.2.4]
- ruvC (PSPPH_3774): crossover junction endodeoxyribonuclease RuvC [K01159; EC 3.1.21.10]
- recG (PSPPH_0189): ATP-dependent DNA helicase RecG [K03655; EC 5.6.2.4]
- recB (PSPPH_0695): exodeoxyribonuclease V, beta subunit [K03582; EC 3.1.11.5]
- recC (PSPPH_0694): exodeoxyribonuclease V, gamma subunit [K03583; EC 3.1.11.5]
- recD (PSPPH_0696): exodeoxyribonuclease V, alpha subunit [K03581; EC 3.1.11.5]
- dnaE (PSPPH_3825): DNA polymerase III, alpha subunit [K02337; EC 2.7.7.7]
- dnaN (PSPPH_0002): DNA polymerase III, beta subunit [K02338; EC 2.7.7.7]
- dnaZX (PSPPH_1785): DNA polymerase III, subunits gamma and tau [K02343; EC 2.7.7.7]
- holA (PSPPH_4396): DNA polymerase III, delta subunit [K02340; EC 2.7.7.7]
- holB (PSPPH_1647): DNA polymerase III, delta prime subunit [K02341; EC 2.7.7.7]
- dnaQ (PSPPH_1715): DNA polymerase III, epsilon subunit [K02342; EC 2.7.7.7]
- PSPPH_4357: exonuclease [K02342; EC 2.7.7.7]
- PSPPH_4740: exonuclease [K02342; EC 2.7.7.7]
- holC (PSPPH_1156): DNA polymerase III, chi subunit [K02339; EC 2.7.7.7]
- priA (PSPPH_0385): primosomal protein N' [K04066; EC 5.6.2.4]
